A KEGG organism pathway
Organism: Desulfoferula mesophila (Prokaryotes > Bacteria > Thermodesulfobacteriota > Desulfoferula)
The steps and any description are KEGG's general ones. This genome's genes are matched to them by orthology.

Reactions
  3-Hydroxy-3-(4-methylpent-3-en-1-yl)glutaryl-CoA => 7-Methyl-3-oxo-6-octenoyl-CoA. 3-Hydroxy-3-(4-methylpent-3-en-1-yl)glutaryl-CoA <=> 7-Methyl-3-oxo-6-octenoyl-CoA + Acetate (R08090, EC 4.1.3.4). Catalysed by hydroxymethylglutaryl-CoA lyase: FAK_09890, yngG (FAK_29380).
  7-Methyl-3-oxo-6-octenoyl-CoA => 5-Methylhex-4-enoyl-CoA. 7-Methyl-3-oxo-6-octenoyl-CoA + CoA <=> 5-Methylhex-4-enoyl-CoA + Acetyl-CoA (R08091, EC 2.3.1.16). Catalysed by acetyl-CoA acyltransferase: FAK_17010, FAK_20570, FAK_26860.
  5-Methyl-3-oxo-4-hexenoyl-CoA => 3-Methylcrotonyl-CoA. 5-Methyl-3-oxo-4-hexenoyl-CoA + CoA <=> 3-Methylcrotonyl-CoA + Acetyl-CoA (R08095, EC 2.3.1.16). Catalysed by acetyl-CoA acyltransferase: FAK_17010, FAK_20570, FAK_26860.

Other genes on the map
  FAK_04420: hypothetical protein

This pathway is Pinene, camphor and geraniol degradation - Desulfoferula mesophila.
KEGG pathway dmp00907
Class: Metabolism > Metabolism of terpenoids and polyketides
